L-kynurenine degradation in Aliidiomarina shirensis

Class: Amino-acid degradation. Proteins placed by automatic annotation (unreviewed entries).

Sub-pathway: L-alanine and anthranilate from L-kynurenine
Step 1 of 1: kynureninase (EC 3.7.1.3). Genes: kynU (CWE13_08630, A0A432WSZ8)
  3-hydroxy-L-kynurenine + H2O = 3-hydroxyanthranilate + L-alanine + H(+) [RHEA:25143]
  L-kynurenine + H2O = anthranilate + L-alanine + H(+) [RHEA:16813]
